Organism: Mesoplasma tabanidae. Proteins placed by automatic annotation (unreviewed entries).

Member: glucose-6-phosphate isomerase (EC 5.3.1.9). Genes: pgi (MTABA_v1c02680, A0A2K8P3Y7)
  alpha-D-glucose 6-phosphate = beta-D-fructose 6-phosphate [RHEA:11816]
Member: triose-phosphate isomerase (EC 5.3.1.1). Genes: tpiA (MTABA_v1c05500, A0A2K8P4R6)
  D-glyceraldehyde 3-phosphate = dihydroxyacetone phosphate [RHEA:18585]

Pathway: gluconeogenesis (carbohydrate biosynthesis) in Mesoplasma tabanidae.
